aerobic respiration I (cytochrome c)

Organism: Catharanthus roseus
Source: CroseusCyc enzyme list, placed on PMN pathways by enzyme name (computationally predicted pathway/genome database)

Reactions in order:
1. 5 H+ [in] + NADH [in] + a ubiquinone <=> 4 H+ [out] + NAD+ [in] + a ubiquinol (EC 7.1.1.2; NADH-DEHYDROG-A-RXN; location: inner membrane (sensu Gram-negative Bacteria))
   enzyme: NADH:ubiquinone oxidoreductase (H+-transporting), encoded by CRO_140026, CRO_123825, CRO_123826, CRO_123874, CRO_123875, CRO_123877, CRO_123878, CRO_107527, CRO_124019, CRO_124022, CRO_138324, CRO_131185, CRO_133521, CRO_122731, CRO_112208, CRO_112209, CRO_112211, CRO_125309, CRO_125311, CRO_139687, CRO_137499, CRO_125428, CRO_106616, CRO_106631, CRO_118545, CRO_118548, CRO_118549, CRO_132666, CRO_104161, CRO_113504, CRO_104742, CRO_123223, CRO_125111, CRO_102942, CRO_114943, CRO_117004, CRO_117121, CRO_138483, CRO_102624, CRO_105194, CRO_105196, CRO_109626, CRO_136890, CRO_118258, CRO_104560, CRO_133249, CRO_108017, CRO_102779, CRO_118863, CRO_124349, CRO_128948, CRO_127811, CRO_135351, CRO_100023, CRO_100091, CRO_100537, CRO_100797, CRO_111769, CRO_111770, CRO_137674, CRO_113116, CRO_120090, CRO_109123, CRO_124862, CRO_113237, CRO_109122, CRO_112003, CRO_112027, CRO_112071, CRO_112084, CRO_112086, CRO_112091, CRO_112098, CRO_112097, CRO_112105, CRO_112120, CRO_112158, CRO_112165, CRO_122302, CRO_113686, CRO_110755, CRO_110861, CRO_114678, CRO_114681, CRO_106000, CRO_138128, CRO_119663, CRO_138146, CRO_119712, CRO_102018, CRO_102199, CRO_132204, CRO_132210, CRO_132217, CRO_132218, CRO_134414, CRO_140783, CRO_140791, CRO_139285, CRO_139286, CRO_139296, CRO_139297, CRO_139303, CRO_101203, CRO_128274, CRO_129985, CRO_134667, CRO_106423, CRO_108432
   enzyme: NADH:ubiquinone oxidoreductase, encoded by CRO_113296, CRO_113326, CRO_120689, CRO_115232, CRO_119998, CRO_110548, CRO_120529
2. a ubiquinol + 2 oxidized c-type cytochrome [out] => 2 H+ [out] + a ubiquinone + 2 reduced c-type cytochrome [out] (EC 7.1.1.8; 1.10.2.2-RXN)
   enzyme: ubiquinol-cytochrome C oxidoreductase, encoded by CRO_137738, CRO_133992, CRO_122657, CRO_130644, CRO_107801, CRO_127007, CRO_135564, CRO_122281, CRO_134698
   enzyme: ubiquinol--cytochrome-c reductase, encoded by CRO_132197
3. dioxygen [in] + 8 H+ [in] + 4 reduced c-type cytochrome [out] => 4 H+ [out] + 2 H2O [in] + 4 oxidized c-type cytochrome [out] (EC 7.1.1.9; CYTOCHROME-C-OXIDASE-RXN)
   enzyme: cytochrome c oxidase, encoded by CRO_120045, CRO_140043, CRO_136583, CRO_140069, CRO_112516, CRO_117786, CRO_135785, CRO_135786, CRO_135839, CRO_115652, CRO_123747, CRO_115719, CRO_140276, CRO_108138, CRO_140296, CRO_140363, CRO_108701, CRO_137728, CRO_137750, CRO_137756, CRO_137772, CRO_123879, CRO_137843, CRO_137951, CRO_115939, CRO_133947, CRO_103090, CRO_138356, CRO_138370, CRO_131221, CRO_131233, CRO_114634, CRO_131246, CRO_122646, CRO_122660, CRO_112324, CRO_118188, CRO_127610, CRO_127622, CRO_124070, CRO_131810, CRO_131850, CRO_112180, CRO_131899, CRO_112230, CRO_112234, CRO_112236, CRO_125312, CRO_104951, CRO_125371, CRO_105025, CRO_121145, CRO_138762, CRO_138805, CRO_121293, CRO_121308, CRO_138922, CRO_121314, CRO_127350, CRO_122898, CRO_138216, CRO_126097, CRO_137237, CRO_137243, CRO_106590, CRO_137341, CRO_107745, CRO_135953, CRO_132493, CRO_132494, CRO_119534, CRO_136256, CRO_120452, CRO_120485, CRO_127296, CRO_127301, CRO_120857, CRO_120866, CRO_103755, CRO_103913, CRO_104057, CRO_113487, CRO_123109, CRO_123162, CRO_104771, CRO_123266, CRO_102940, CRO_103027, CRO_103033, CRO_115237, CRO_117166, CRO_117177, CRO_117209, CRO_117288, CRO_126585, CRO_116566, CRO_117428, CRO_116220, CRO_134063, CRO_109906, CRO_134121, CRO_118009, CRO_118097, CRO_102569, CRO_108508, CRO_105104, CRO_121667, CRO_109628, CRO_132955, CRO_112673, CRO_133023, CRO_133048, CRO_136840, CRO_133067, CRO_133114, CRO_133142, CRO_133145, CRO_107438, CRO_125850, CRO_102734, CRO_112943, CRO_119330, CRO_119337, CRO_133287, CRO_108015, CRO_125658, CRO_110215, CRO_106142, CRO_119488, CRO_110265, CRO_110273, CRO_125289, CRO_125297, CRO_110350, CRO_117751, CRO_120234, CRO_129557, CRO_129587, CRO_114827, CRO_107862, CRO_107863, CRO_107920, CRO_107921, CRO_141002, CRO_107033, CRO_112847, CRO_112886, CRO_114286, CRO_125248, CRO_135027, CRO_124423, CRO_135124, CRO_128855, CRO_128861, CRO_135352, CRO_129104, CRO_127950, CRO_127952, CRO_100187, CRO_113562, CRO_100729, CRO_128134, CRO_112970, CRO_125343, CRO_125346, CRO_113192, CRO_120079, CRO_109125, CRO_133744, CRO_111115, CRO_111116, CRO_128619, CRO_106509, CRO_128650, CRO_128668, CRO_139856, CRO_128747, CRO_139938, CRO_128782, CRO_109206, CRO_109207, CRO_111996, CRO_112079, CRO_112081, CRO_112103, CRO_112102, CRO_112151, CRO_112152, CRO_112160, CRO_118727, CRO_122312, CRO_120061, CRO_118798, CRO_139015, CRO_102405, CRO_141164, CRO_107296, CRO_113779, CRO_113791, CRO_110550, CRO_110578, CRO_114197, CRO_110660, CRO_136443, CRO_136444, CRO_106157, CRO_113937, CRO_110781, CRO_120531, CRO_106237, CRO_114670, CRO_110970, CRO_108768, CRO_121569, CRO_138056, CRO_119703, CRO_119704, CRO_119763, CRO_119888, CRO_102114, CRO_102278, CRO_132201, CRO_119392, CRO_119396, CRO_119404, CRO_113393, CRO_130413, CRO_105936, CRO_134492, CRO_134498, CRO_134549, CRO_140822, CRO_136664, CRO_136669, CRO_140895, CRO_110032, CRO_139214, CRO_101051, CRO_139255, CRO_139259, CRO_139314, CRO_105574, CRO_101430, CRO_129848, CRO_129875, CRO_101548, CRO_101605, CRO_101660, CRO_111393, CRO_111398, CRO_130250, CRO_130260, CRO_130262, CRO_134689, CRO_125930, CRO_116844, CRO_116888, CRO_116894
4. a ubiquinone + succinate [in] => a ubiquinol + fumarate [in] (EC 1.3.5.1; SUCCINATE-DEHYDROGENASE-UBIQUINONE-RXN; location: inner membrane (sensu Gram-negative Bacteria))
   enzyme: succinate:quinone oxidoreductase, encoded by CRO_115368, CRO_102293

Genes (386): CRO_140026, CRO_123825, CRO_123826, CRO_123874, CRO_123875, CRO_123877, CRO_123878, CRO_107527, CRO_124019, CRO_124022, CRO_138324, CRO_131185, CRO_133521, CRO_122731, CRO_112208, CRO_112209, CRO_112211, CRO_125309, CRO_125311, CRO_113296, CRO_113326, CRO_139687, CRO_137499, CRO_125428, CRO_106616, CRO_106631, CRO_118545, CRO_118548, CRO_118549, CRO_132666, CRO_104161, CRO_120689, CRO_113504, CRO_104742, CRO_123223, CRO_125111, CRO_102942, CRO_114943, CRO_115232, CRO_117004, CRO_117121, CRO_138483, CRO_102624, CRO_105194, CRO_105196, CRO_109626, CRO_136890, CRO_118258, CRO_104560, CRO_133249, CRO_108017, CRO_102779, CRO_118863, CRO_124349, CRO_128948, CRO_127811, CRO_135351, CRO_100023, CRO_100091, CRO_100537, CRO_100797, CRO_119998, CRO_111769, CRO_111770, CRO_137674, CRO_113116, CRO_120090, CRO_109123, CRO_124862, CRO_113237, CRO_109122, CRO_112003, CRO_112027, CRO_112071, CRO_112084, CRO_112086, CRO_112091, CRO_112098, CRO_112097, CRO_112105, CRO_112120, CRO_112158, CRO_112165, CRO_122302, CRO_113686, CRO_110548, CRO_110755, CRO_120529, CRO_110861, CRO_114678, CRO_114681, CRO_106000, CRO_138128, CRO_119663, CRO_138146, CRO_119712, CRO_102018, CRO_102199, CRO_132204, CRO_132210, CRO_132217, CRO_132218, CRO_134414, CRO_140783, CRO_140791, CRO_139285, CRO_139286, CRO_139296, CRO_139297, CRO_139303, CRO_101203, CRO_128274, CRO_129985, CRO_134667, CRO_106423, CRO_108432, CRO_137738, CRO_133992, CRO_122657, CRO_130644, CRO_107801, CRO_127007, CRO_135564, CRO_122281, CRO_132197, CRO_134698, CRO_120045, CRO_140043, CRO_136583, CRO_140069, CRO_112516, CRO_117786, CRO_135785, CRO_135786, CRO_135839, CRO_115652, CRO_123747, CRO_115719, CRO_140276, CRO_108138, CRO_140296, CRO_140363, CRO_108701, CRO_137728, CRO_137750, CRO_137756, CRO_137772, CRO_123879, CRO_137843, CRO_137951, CRO_115939, CRO_133947, CRO_103090, CRO_138356, CRO_138370, CRO_131221, CRO_131233, CRO_114634, CRO_131246, CRO_122646, CRO_122660, CRO_112324, CRO_118188, CRO_127610, CRO_127622, CRO_124070, CRO_131810, CRO_131850, CRO_112180, CRO_131899, CRO_112230, CRO_112234, CRO_112236, CRO_125312, CRO_104951, CRO_125371, CRO_105025, CRO_121145, CRO_138762, CRO_138805, CRO_121293, CRO_121308, CRO_138922, CRO_121314, CRO_127350, CRO_122898, CRO_138216, CRO_126097, CRO_137237, CRO_137243, CRO_106590, CRO_137341, CRO_107745, CRO_135953, CRO_132493, CRO_132494, CRO_119534, CRO_136256, CRO_120452, CRO_120485, CRO_127296, CRO_127301, CRO_120857, CRO_120866, CRO_103755, CRO_103913, CRO_104057, CRO_113487, CRO_123109, CRO_123162, CRO_104771, CRO_123266, CRO_102940, CRO_103027, CRO_103033, CRO_115237, CRO_117166, CRO_117177, CRO_117209, CRO_117288, CRO_126585, CRO_116566, CRO_117428, CRO_116220, CRO_134063, CRO_109906, CRO_134121, CRO_118009, CRO_118097, CRO_102569, CRO_108508, CRO_105104, CRO_121667, CRO_109628, CRO_132955, CRO_112673, CRO_133023, CRO_133048, CRO_136840, CRO_133067, CRO_133114, CRO_133142, CRO_133145, CRO_107438, CRO_125850, CRO_102734, CRO_112943, CRO_119330, CRO_119337, CRO_133287, CRO_108015, CRO_125658, CRO_110215, CRO_106142, CRO_119488, CRO_110265, CRO_110273, CRO_125289, CRO_125297, CRO_110350, CRO_117751, CRO_120234, CRO_129557, CRO_129587, CRO_114827, CRO_107862, CRO_107863, CRO_107920, CRO_107921, CRO_141002, CRO_107033, CRO_112847, CRO_112886, CRO_114286, CRO_125248, CRO_135027, CRO_124423, CRO_135124, CRO_128855, CRO_128861, CRO_135352, CRO_129104, CRO_127950, CRO_127952, CRO_100187, CRO_113562, CRO_100729, CRO_128134, CRO_112970, CRO_125343, CRO_125346, CRO_113192, CRO_120079, CRO_109125, CRO_133744, CRO_111115, CRO_111116, CRO_128619, CRO_106509, CRO_128650, CRO_128668, CRO_139856, CRO_128747, CRO_139938, CRO_128782, CRO_109206, CRO_109207, CRO_111996, CRO_112079, CRO_112081, CRO_112103, CRO_112102, CRO_112151, CRO_112152, CRO_112160, CRO_118727, CRO_122312, CRO_120061, CRO_118798, CRO_139015, CRO_102405, CRO_141164, CRO_107296, CRO_113779, CRO_113791, CRO_110550, CRO_110578, CRO_114197, CRO_110660, CRO_136443, CRO_136444, CRO_106157, CRO_113937, CRO_110781, CRO_120531, CRO_106237, CRO_114670, CRO_110970, CRO_108768, CRO_121569, CRO_138056, CRO_119703, CRO_119704, CRO_119763, CRO_119888, CRO_102114, CRO_102278, CRO_132201, CRO_119392, CRO_119396, CRO_119404, CRO_113393, CRO_130413, CRO_105936, CRO_134492, CRO_134498, CRO_134549, CRO_140822, CRO_136664, CRO_136669, CRO_140895, CRO_110032, CRO_139214, CRO_101051, CRO_139255, CRO_139259, CRO_139314, CRO_105574, CRO_101430, CRO_129848, CRO_129875, CRO_101548, CRO_101605, CRO_101660, CRO_111393, CRO_111398, CRO_130250, CRO_130260, CRO_130262, CRO_134689, CRO_125930, CRO_116844, CRO_116888, CRO_116894, CRO_115368, CRO_102293

Identifier: PWY-3781
Pathway class: Aerobic Respiration; Electron Transfer Chains
Evidence in the reference record: computational

Summary (from the reference record of this pathway):
NADH and FADH2 are formed in the glycolytic and TCA cycles. Each of these energy-rich molecules has a pair of electrons with high transfer potential. The free energy liberated during transfer of those electrons can be used for synthesizing ATP. This electron transfer is performed by a series of four large electron carriers complexes also known as complex I-IV (electron transport chain or respiratory chain), present in the inner mitochondrial membrane. These complexes facilitate the passage of electrons from lower to higher redox potentials. Of those complexes, complex I and II are involved in the oxidation of NADH and FADH2. The flow of electrons resulting from this oxidation causes protons to be pumped from the matrix side to the intermembrane space. This flow generates a proton-motive force composed of a pH gradient and a membrane potential. Those protons flow back into the matrix through various routes. Particularly, protons flow back through the ATP-synthesizing complex embedded in the mitochondrial membrane leading to the synthesis of ATP. Aerobic respiration combines the transport of electrons resulting from the oxidation of NADH and FADH2, paralleled with the creation of a proton gradient and accompanying membrane potential, leading to the synthesis of ATP.
